Nucleotide excision repair - Mycolicibacterium duvalii
KEGG pathway mdu03420
Organism: Mycolicibacterium duvalii (Prokaryotes > Bacteria > Actinomycetota > Mycolicibacterium)
Projected from a reference pathway through KEGG orthologs, so not all of it need apply to this organism.
Only part of this genome's gene assignments is listed here.
Class: Genetic Information Processing > Replication and repair

Genes
ligA (MDUV_24130): DNA ligase (NAD+) [K01972; EC 6.5.1.2]
uvrA (MDUV_14800): excinuclease ABC subunit A [K03701]
uvrB (MDUV_14920): excinuclease ABC subunit B [K03702]
uvrC (MDUV_16670): excinuclease ABC subunit C [K03703]
mfd (MDUV_53660): transcription-repair coupling factor (superfamily II helicase) [K03723; EC 5.6.2.4]
